# Nitrogen metabolism - Parvularcula bermudensis
KEGG pathway pbr00910
Organism: Parvularcula bermudensis (Prokaryotes > Bacteria > Alphaproteobacteria > Parvularcula)
Derived from the reference map by orthology, which does not show that the pathway is active here.
Only part of this genome's gene assignments is listed here.
Class: Metabolism > Energy metabolism

The biological process of the nitrogen cycle is a complex interplay among different microorganisms catalyzing different reactions, where nitrogen is found in various oxidation states ranging from +5 in nitrate to -3 in ammonia. The core nitrogen cycle involves four reduction pathways and two oxidation pathways. Nitrogen fixation is the process of reducing atmospheric molecular nitrogen to ammonia, a biologically useful reduced form incorporated into amino acids and other vital compounds. The ability of fixing atmospheric nitrogen by the nitrogenase enzyme complex is present in restricted prokaryotes (diazotrophs). The other reduction pathways are assimilatory nitrate reduction and dissimilatory nitrate reduction both for conversion to ammonia, and denitrification. Denitrification is a respiration in which nitrate or nitrite is reduced as a terminal electron acceptor under low oxygen or anoxic conditions, producing gaseous nitrogen compounds (N2, NO and N2O) to the atmosphere. The two oxidation pathways are nitrification and anaerobic ammonium oxidation (anammox). Nitrification is the oxidation of ammonia (NH3) with oxygen into nitrite followed by the oxidation of nitrite into nitrate. The first step is performed by ammonia-oxidizing microorganisms (e.g., Nitrosomonas and Nitrosococcus) and the second step by nitrite-oxidizing microorganisms (e.g., Nitrobacter). Anammox is a biochemical process of oxidizing ammonium (NH4+) into dinitrogen gas (N2) using nitrite as an electron acceptor. It occurs in the anammoxosome, a membrane bound compartment inside the cytoplasm, of anammox bacteria (e.g., Planctomycetes).

Assimilatory nitrate reduction, nitrate => ammonia (module M00531, complete in this genome)
(1) Nitrate => Nitrite. Reaction R00791 or R00794 or R00796 or R00798.
(2) Nitrite => Ammonia. Ammonia + 3 NAD+ + 2 H2O <=> Nitrite + 3 NADH + 3 H+ (R00787, EC 1.7.1.4). Catalysed by nitrite reductase [NAD(P)H] small subunit: PB2503_13594; nitrite reductase [NAD(P)H] large subunit: PB2503_13599. Alternatively: Ammonia + 3 NADP+ + 2 H2O <=> Nitrite + 3 NADPH + 3 H+ (R00789, EC 1.7.1.4). Catalysed by nitrite reductase [NAD(P)H] small subunit: PB2503_13594; nitrite reductase [NAD(P)H] large subunit: PB2503_13599.

Further reactions
Ammonia => L-Glutamine. ATP + L-Glutamate + Ammonia <=> ADP + Orthophosphate + L-Glutamine (R00253, EC 6.3.1.2). Catalysed by glutamine synthetase: PB2503_02387.
L-Glutamate <=> Ammonia. L-Glutamate + NAD+ + H2O <=> 2-Oxoglutarate + Ammonia + NADH + H+ (R00243, EC 1.4.1.3). Catalysed by glutamate dehydrogenase (NAD(P)+): PB2503_02922.
L-Glutamate <=> Ammonia. L-Glutamate + NADP+ + H2O <=> 2-Oxoglutarate + Ammonia + NADPH + H+ (R00248, EC 1.4.1.13, 1.4.1.3). Catalysed by glutamate dehydrogenase (NAD(P)+): PB2503_02922; glutamate synthase (NADPH) large chain: PB2503_11474; glutamate synthase (NADPH) small chain: PB2503_11469.
L-Glutamine => L-Glutamate. 2 L-Glutamate + NADP+ <=> L-Glutamine + 2-Oxoglutarate + NADPH + H+ (R00114, EC 1.4.1.13). Catalysed by glutamate synthase (NADPH) large chain: PB2503_11474; glutamate synthase (NADPH) small chain: PB2503_11469.
CO2 => HCO3-. HCO3- + H+ <=> CO2 + H2O (R10092, EC 4.2.1.1). Catalysed by carbonic anhydrase: PB2503_10799.
2-Nitropropane => Nitrite. Ethylnitronate + Oxygen + Reduced FMN <=> Acetaldehyde + Nitrite + FMN + H2O (R00025, EC 1.13.12.16). Catalysed by nitronate monooxygenase: PB2503_10934.

Modules complete in this genome
Assimilatory nitrate reduction, nitrate => ammonia (M00531)
